# Protein translocation > nucleus > nucleocytoplasmic transport > nuclear pore complex (NPC) > nuclear basket > nucleoporin (NUA)

Organism: Daucus carota
Source: MapMan bin assignment (PLAZA 5.0)

Genes assigned to this bin (1):
- DCAR_013704

Identifier: 23.5.1.1.5.2
Parent bin: Protein translocation > nucleus > nucleocytoplasmic transport > nuclear pore complex (NPC) > nuclear basket
